DTTP biosynthesis in Natrialba swarupiae

Class: Pyrimidine metabolism. Proteins placed by automatic annotation (unreviewed entries).

Member: thymidylate synthase (EC 2.1.1.45). Genes: thyA (FYC77_13045, A0A5D5AIJ3)
  dUMP + (6R)-5,10-methylene-5,6,7,8-tetrahydrofolate = 7,8-dihydrofolate + dTMP [RHEA:12104]
